One subsystem of AGORA2 Paeniclostridium sordellii SSCC33587, a genome-scale metabolic model of Paeniclostridium sordellii SSCC33587, version 2.01: 16 reactions and 31 genes.
Reactions are grouped by the subsystem they have in other AGORA2 strains.

- 5-Aminopentanoate + Lipoate <=> dihydrolipoate + H+ + D-proline in the cytoplasm. 5-Aminopentanoate:lipoate oxidoreductase (cyclizing) (EC 1.4.1.12, 1.21.4.1), encoded by Paeniclostridium_sordellii_SSCC33587__.RAST.CDS.2734 or Paeniclostridium_sordellii_SSCC33587__.RAST.CDS.2735 or Paeniclostridium_sordellii_SSCC33587__.RAST.CDS.2736 or Paeniclostridium_sordellii_SSCC33587__.RAST.CDS.2737 or Paeniclostridium_sordellii_SSCC33587__.RAST.CDS.2732 or Paeniclostridium_sordellii_SSCC33587__.RAST.CDS.2736 or Paeniclostridium_sordellii_SSCC33587__.RAST.CDS.2732 or Paeniclostridium_sordellii_SSCC33587__.RAST.CDS.2737. MetaNetX MNXR7652.
- L-proline <=> D-proline in the cytoplasm. proline racemase (EC 5.1.1.4), encoded by Paeniclostridium_sordellii_SSCC33587__.RAST.CDS.2738. MetaNetX MNXR5681.
- 5-Deoxyadenosine + H2O => 5-deoxyribose + Adenine in the cytoplasm. 5-deoxyadenosine nuclosidase, no gene assigned.
- S-Adenosyl-L-methionine + H+ => S-Adenosylmethioninamine + CO2 in the cytoplasm. Adenosylmethionine Decarboxylase (EC 4.1.1.50), encoded by Paeniclostridium_sordellii_SSCC33587__.RAST.CDS.437. Rhea 15984; KEGG R00178; MetaNetX MNXR95455.
- L-arginine + H2O => L-citrulline + Ammonium in the cytoplasm. Arginine deiminase (EC 3.5.3.6), encoded by Paeniclostridium_sordellii_SSCC33587__.RAST.CDS.428. MetaNetX MNXR81722.
- L-arginine + H+ => agmatinium(2+) + CO2 in the cytoplasm. arginine decarboxylase (EC 4.1.1.19), encoded by Paeniclostridium_sordellii_SSCC33587__.RAST.CDS.436. MetaNetX MNXR778.
- agmatinium(2+) + H2O => Putrescine + Urea in the cytoplasm. agmatinase (EC 3.5.3.11), encoded by Paeniclostridium_sordellii_SSCC33587__.RAST.CDS.439. MetaNetX MNXR558.
- H2O + 2 H+ + Urea => CO2 + 2 Ammonium in the cytoplasm. urease (EC 3.5.1.5), encoded by (Paeniclostridium_sordellii_SSCC33587__.RAST.CDS.1449 and Paeniclostridium_sordellii_SSCC33587__.RAST.CDS.1450 and Paeniclostridium_sordellii_SSCC33587__.RAST.CDS.1448) or (Paeniclostridium_sordellii_SSCC33587__.RAST.CDS.1453 and Paeniclostridium_sordellii_SSCC33587__.RAST.CDS.1452 and unknown gene and Paeniclostridium_sordellii_SSCC33587__.RAST.CDS.1454). MetaNetX MNXR84402.
- ATP + CO2 + Ammonium <=> ADP + Carbamoyl phosphate + 2 H+ in the cytoplasm. Carbamate kinase (EC 2.7.2.2), encoded by Paeniclostridium_sordellii_SSCC33587__.RAST.CDS.430. MetaNetX MNXR81878.
- 2-Oxoglutarate + erythro-4-hydroxy-L-glutamate(1-) => 4-hydroxy-2-oxoglutarate(2-) + L-glutamate in the cytoplasm. L-Erythro-4-Hydroxyglutamate:2-Oxoglutarate Aminotransferase (EC 2.6.1.1), encoded by Paeniclostridium_sordellii_SSCC33587__.RAST.CDS.2397 or Paeniclostridium_sordellii_SSCC33587__.RAST.CDS.2576 or Paeniclostridium_sordellii_SSCC33587__.RAST.CDS.128 or Paeniclostridium_sordellii_SSCC33587__.RAST.CDS.2812 or Paeniclostridium_sordellii_SSCC33587__.RAST.CDS.1739 or Paeniclostridium_sordellii_SSCC33587__.RAST.CDS.1985 or Paeniclostridium_sordellii_SSCC33587__.RAST.CDS.2217 or Paeniclostridium_sordellii_SSCC33587__.RAST.CDS.3355. MetaNetX MNXR33771.
- 5-Methylthioadenosine + H2O => 5-Methylthio-D-ribose + Adenine in the cytoplasm. methylthioadenosine nucleosidase (EC 3.2.2.16), encoded by (Paeniclostridium_sordellii_SSCC33587__.RAST.CDS.490 or Paeniclostridium_sordellii_SSCC33587__.RAST.CDS.2097 or Paeniclostridium_sordellii_SSCC33587__.RAST.CDS.746 or Paeniclostridium_sordellii_SSCC33587__.RAST.CDS.644) and (Paeniclostridium_sordellii_SSCC33587__.RAST.CDS.644 or Paeniclostridium_sordellii_SSCC33587__.RAST.CDS.746 or Paeniclostridium_sordellii_SSCC33587__.RAST.CDS.2097 or Paeniclostridium_sordellii_SSCC33587__.RAST.CDS.490). MetaNetX MNXR3638.
- Ornithine => Ammonium + L-proline in the cytoplasm. ornithine cyclodeaminase (EC 4.3.1.12), encoded by Paeniclostridium_sordellii_SSCC33587__.RAST.CDS.3149. MetaNetX MNXR83536.
- NADP+ + L-proline <=> 1-Pyrroline-5-carboxylate + 2 H+ + NADPH in the cytoplasm. L-ProlineNADP+ 5-oxidoreductase (EC 1.5.1.2), encoded by Paeniclostridium_sordellii_SSCC33587__.RAST.CDS.3233. MetaNetX MNXR7299.
- NAD+ + L-proline => 1-Pyrroline-5-carboxylate + 2 H+ + NADH in the cytoplasm. L-ProlineNAD+ 5-Oxidoreductase (EC 1.5.1.2, 1.5.99.8), encoded by Paeniclostridium_sordellii_SSCC33587__.RAST.CDS.3233. Rhea 14108; KEGG R01248; MetaNetX MNXR102303.
- FAD + L-proline => 1-Pyrroline-5-carboxylate + FADH2 + H+ in the cytoplasm. Proline Dehydrogenase (EC 1.5.-.-, 1.5.99.8), no gene assigned. KEGG R10507; MetaNetX MNXR103187.
- trans-4-hydroxy-L-proline + FAD <=> L-1-Pyrroline-3-hydroxy-5-carboxylate + FADH2 + H+ in the cytoplasm. Proline dehydrogenase (trans-4-Hydroxy-L-proline) (EC 1.5.99.8), no gene assigned. MetaNetX MNXR85051.

Subsystem: Arginine and proline metabolism